Pentose phosphate pathway in Turicibacter sp HGF1
Subsystem of AGORA2 Turicibacter sp HGF1, a genome-scale metabolic model of Turicibacter sp HGF1, version 2.01. It holds 13 reactions and 13 genes.

- ATP + 2-deoxy-D-ribose => 2-deoxy-D-ribose 5-phosphate(2-) + ADP + H+ in the cytosol. Deoxyribokinase (EC 2.7.1.15), encoded by HMPREF9402_RS04745 or HMPREF9402_RS11540.
- 2-deoxy-D-ribose 5-phosphate(2-) <=> Acetaldehyde + Glyceraldehyde 3-phosphate in the cytosol. 2-Deoxy-D-ribose-5-phosphate acetaldehyde-lyase (EC 4.1.2.4), encoded by HMPREF9402_RS07235.
- 2-Dehydro-3-deoxy-D-gluconate 6-phosphate <=> Glyceraldehyde 3-phosphate + Pyruvate in the cytosol. 2-dehydro-3-deoxy-D-gluconate-6-phosphate (EC 4.1.2.14), encoded by HMPREF9402_RS07885 and HMPREF9402_RS07885.
- alpha-D-Ribose 5-phosphate + D-xylulose 5-phosphate(2-) <=> Glyceraldehyde 3-phosphate + Sedoheptulose 7-phosphate in the cytosol. Transketolase (EC 2.2.1.1), encoded by HMPREF9402_RS08760.
- D-Erythrose 4-phosphate + D-xylulose 5-phosphate(2-) <=> D-Fructose 6-phosphate + Glyceraldehyde 3-phosphate in the cytosol. Transketolase (EC 2.2.1.1), encoded by HMPREF9402_RS08760.
- ATP + Sedoheptulose 7-phosphate => ADP + H+ + Sedoheptulose 1,7-bisphosphate in the cytosol. ATPSedoheptulose 7-phosphate 1-phosphotransferase (EC 2.7.1.11), encoded by HMPREF9402_RS11900.
- Sedoheptulose 1,7-bisphosphate <=> Dihydroxyacetone phosphate + D-Erythrose 4-phosphate in the cytosol. Sedoheptulose 1,7-bisphosphate D-glyceraldehyde-3-phosphate-lyase (EC 4.1.2.13), encoded by HMPREF9402_RS04785.
- 2-Deoxy-D-ribose 1-phosphate <=> 2-deoxy-D-ribose 5-phosphate(2-) in the cytosol. 2-Deoxy-D-Ribose 1-Phosphate 1, 5-Phosphomutase Ec:5.4.2.7, encoded by HMPREF9402_RS03140.
- alpha-D-Ribose 1-phosphate <=> alpha-D-Ribose 5-phosphate in the cytosol. Phosphopentomutase (EC 5.4.2.-, 5.4.2.2, 5.4.2.7), encoded by HMPREF9402_RS03140.
- ATP + alpha-D-Ribose 5-phosphate <=> AMP + H+ + 5-Phospho-alpha-D-ribose 1-diphosphate in the cytosol. Phosphoribosylpyrophosphate Synthetase (EC 2.7.6.1), encoded by HMPREF9402_RS02005.
- alpha-D-Ribose 5-phosphate <=> D-ribulose 5-phosphate(2-) in the cytosol. Ribose-5-Phosphate Isomerase (EC 5.3.1.6), encoded by HMPREF9402_RS08280 or (HMPREF9402_RS00295 or HMPREF9402_RS08830).
- D-ribulose 5-phosphate(2-) <=> D-xylulose 5-phosphate(2-) in the cytosol. Ribulose 5-Phosphate 3-Epimerase (EC 5.1.3.1), encoded by HMPREF9402_RS08385.
- ATP + D-ribose => ADP + H+ + alpha-D-Ribose 5-phosphate in the cytosol. Ribokinase (EC 2.7.1.15), encoded by HMPREF9402_RS11540 or HMPREF9402_RS04745.